Organism: Thermoplasmatales archaeon BRNA1, genome GCA_000350305.1 (Thermoplasmatota); 2 of 6 orthologous groups of one pathway present.

- PpsA, Phosphoenolpyruvate synthase/pyruvate phosphate dikinase (COG0574; EC 2.7.9.1;EC 2.7.9.2): TALC_00757 (AGI47753.1, 872 aa), TALC_01169 (AGI48157.1, 780 aa)
  pyruvate + phosphate + ATP = phosphoenolpyruvate + AMP + diphosphate + H(+); pyruvate + ATP + H2O = phosphoenolpyruvate + AMP + phosphate + 2 H(+)
- SuhB, Archaeal fructose-1,6-bisphosphatase (COG0483; EC 3.1.3.11): TALC_01451 (AGI48427.1, 533 aa), TALC_01489 (AGI48463.1, 275 aa)
  beta-D-fructose 1,6-bisphosphate + H2O = beta-D-fructose 6-phosphate + phosphate
Not found in this genome: PckA (COG1866), PckG (COG1274), Fbp (COG0158), FbpC (COG3855)

Pathway or system: Gluconeogenesis.
